Organism: Pseudofrankia asymbiotica. Proteins placed by automatic annotation (unreviewed entries).

Sub-pathway: L-serine from 3-phospho-D-glycerate
Step 1 of 3: phosphoglycerate dehydrogenase (EC 1.1.1.95); 2-oxoglutarate reductase (EC 1.1.1.399). Genes: BL253_18530 (A0A1V2I8T8), BL253_09905 (A0A1V2IDB8)
  (2R)-3-phosphoglycerate + NAD(+) = 3-phosphooxypyruvate + NADH + H(+) [RHEA:12641]
  (R)-2-hydroxyglutarate + NAD(+) = 2-oxoglutarate + NADH + H(+) [RHEA:49612]
Step 2 of 3: phosphoserine transaminase (EC 2.6.1.52). Genes: BL253_24050 (A0A1V2I612)
  O-phospho-L-serine + 2-oxoglutarate = 3-phosphooxypyruvate + L-glutamate [RHEA:14329]
  4-(phosphooxy)-L-threonine + 2-oxoglutarate = (R)-3-hydroxy-2-oxo-4-phosphooxybutanoate + L-glutamate [RHEA:16573]

Pathway: L-serine biosynthesis (amino-acid biosynthesis) in Pseudofrankia asymbiotica.
